Dopamine biosynthesis in Equus asinus

Class: Catecholamine biosynthesis. Proteins placed by automatic annotation (unreviewed entries).

Sub-pathway: dopamine from L-tyrosine
Step 1 of 2: tyrosine 3-monooxygenase (EC 1.14.16.2). Genes: TH (A0A8C4KX33)
  (6R)-L-erythro-5,6,7,8-tetrahydrobiopterin + L-tyrosine + O2 = (4aS,6R)-4a-hydroxy-L-erythro-5,6,7,8-tetrahydrobiopterin + L-dopa [RHEA:18201]

Not placed at a step:
Other members. Genes: TH (A0A8C4PF50)
